Organism: Escherichia coli O157 H7 str Sakai, genome GCF_000008865.2 (Gammaproteobacteria); 3 of 4 orthologous groups of one pathway present.

- ProB, Glutamate 5-kinase (COG0263; EC 2.7.2.11): ECs_0269 (NP_308296.1, 367 aa)
  L-glutamate + ATP = L-glutamyl 5-phosphate + ADP
- ProA, Gamma-glutamyl phosphate reductase (COG0014; EC 1.2.1.41): ECs_0270 (NP_308297.1, 417 aa)
  L-glutamate 5-semialdehyde + phosphate + NADP(+) = L-glutamyl 5-phosphate + NADPH + H(+)
- ProC, Pyrroline-5-carboxylate reductase (COG0345; EC 1.5.1.2): ECs_0436 (NP_308464.3, 269 aa)
  (1) L-proline + NAD(+) = (S)-1-pyrroline-5-carboxylate + NADH + 2 H(+). (2) L-proline + NADP(+) = (S)-1-pyrroline-5-carboxylate + NADPH + 2 H(+)
Not found in this genome: OCDMu (COG2423)

Pathway or system: Proline biosynthesis.
